UDP-alpha-D-glucuronate biosynthesis in Acetobacterium woodii DSM 1030

Class: Nucleotide-sugar biosynthesis. Proteins placed by automatic annotation (unreviewed entries).

Sub-pathway: UDP-alpha-D-glucuronate from UDP-alpha-D-glucose
Step 1 of 1: UDP-glucose 6-dehydrogenase (EC 1.1.1.22). Genes: ugd (Awo_c20930, H6LBB4), tuaD (Awo_c02250, H6LG98)
  UDP-alpha-D-glucose + 2 NAD(+) + H2O = UDP-alpha-D-glucuronate + 2 NADH + 3 H(+) [RHEA:23596]
